L-phenylalanine degradation in Litchfieldella anticariensis FP35 = DSM 16096

Class: Amino-acid degradation. Proteins placed by automatic annotation (unreviewed entries).

Sub-pathway: acetoacetate and fumarate from L-phenylalanine
Step 1 of 6: phenylalanine 4-monooxygenase (EC 1.14.16.1). Genes: phhA (L861_18940, S2KNB3)
  (6R)-L-erythro-5,6,7,8-tetrahydrobiopterin + L-phenylalanine + O2 = (4aS,6R)-4a-hydroxy-L-erythro-5,6,7,8-tetrahydrobiopterin + L-tyrosine [RHEA:20273]
Step 4 of 6: homogentisate 1,2-dioxygenase (EC 1.13.11.5). Genes: hmgA (L861_24225, S2KLC3)
  homogentisate + O2 = 4-maleylacetoacetate + H(+) [RHEA:15449]
